Organism: Solanum tuberosum
Source: PotatoCyc table of 20230103 (computationally predicted pathway/genome database)

Steps:
1. trans-zeatin riboside + H2O + FAD + H+ => adenosine + 3-methyl-4-trans-hydroxy-2-butenal + FADH2 (EC 1.5.99)
   no enzyme is linked to this step in the database
2. cis-zeatin + H2O + FAD + H+ => 3-methyl-4-cis-hydroxy-2-butenal + adenine + FADH2 (EC 1.5.99)
   no enzyme is linked to this step in the database
3. trans-zeatin + H2O + FAD + H+ => adenine + 3-methyl-4-trans-hydroxy-2-butenal + FADH2 (EC 1.5.99)
   enzyme: trans-zeatin:FAD oxidoreductase, encoded by Soltu.DM.12G025870
4. isopentenyl adenosine + H2O + FAD + H+ => adenosine + 3-methylbut-2-enal + FADH2 (EC 1.5.99)
   no enzyme is linked to this step in the database
5. N6-dimethylallyladenine + FAD + H2O + H+ => 3-methylbut-2-enal + adenine + FADH2 (EC 1.5.99)
   enzyme: isopentenyladenine:FAD oxidoreductase, encoded by Soltu.DM.01G026480, Soltu.DM.04G011550, Soltu.DM.10G027540, Soltu.DM.12G025870

Genes (4): Soltu.DM.12G025870, Soltu.DM.01G026480, Soltu.DM.04G011550, Soltu.DM.10G027540

Pathway name: cytokinins degradation

Identifier: PWY-2841
Synonyms: Cytokinins oxidation
Pathway class: Cytokinin Degradation; Metabolic Clusters
Evidence in the reference record: author statement, experimental
References: PMID 11154345, 12721786

Summary (from the reference record of this pathway):
Cytokinins, which are N6-substituted purine derivatives, are a class of plant hormones that plays important physiological roles in plants, from promotion of cell division, to release of lateral buds from apical dominance or delay of senescence. Cytokinin homeostasis is regulated by the rate of biosynthesis, import, conjugation (mainly in the form of glycosides) and degradation. Cytokinins are irreversibly degraded by cytokinin oxidases which catalyse cleavage of the N6-isopentenyl-side chain resulting in formation of adenine-type compounds. Cytokinins isopentenyladenine, zeatins and their ribosides are cleaved in a single enzymatic step by oxidative side chain cleavage. This activity has been recorded in many plants and is thought to plant a key role in controlling cytokinin levels in plants.
